LPS lipid A biosynthesis in Paenibacillus lycopersici

Class: Bacterial outer membrane biogenesis. Proteins placed by automatic annotation (unreviewed entries).

Member: glucosamine-1-phosphate N-acetyltransferase (EC 2.3.1.157); UDP-N-acetylglucosamine diphosphorylase (EC 2.7.7.23). Genes: glmU (GXP70_00975, A0A6C0FWX0)
  alpha-D-glucosamine 1-phosphate + acetyl-CoA = N-acetyl-alpha-D-glucosamine 1-phosphate + CoA + H(+) [RHEA:13725]
  N-acetyl-alpha-D-glucosamine 1-phosphate + UTP + H(+) = UDP-N-acetyl-alpha-D-glucosamine + diphosphate [RHEA:13509]
